Lipid A biosynthesis in Aminithiophilus ramosus J.5.4.2-T.3.5.2

Genome GCF_018069705.1 (Synergistota); 9 of 9 orthologous groups present.

- LpxA, Acyl-[acyl carrier protein]--UDP-N-acetylglucosamine O-acyltransferase (COG1043; EC 2.3.1.129): KAR29_RS09690 (WP_274372795.1, 270 aa)
- LpxC, UDP-3-O-acyl-N-acetylglucosamine deacetylase (COG0774; EC 3.5.1.108): KAR29_RS09700 (WP_274372796.1, 279 aa)
- LpxD, UDP-3-O-[3-hydroxymyristoyl] glucosamine N-acyltransferase (COG1044; EC 2.3.1.191): KAR29_RS09705 (WP_274374964.1, 340 aa), KAR29_RS11280 (WP_274373089.1, 227 aa)
- LpxB, Lipid A disaccharide synthetase (COG0763; EC 2.4.1.182): KAR29_RS09665 (WP_274372790.1, 364 aa), KAR29_RS09670 (WP_274372791.1, 372 aa)
- LpxK, Tetraacyldisaccharide-1-P 4'-kinase (Lipid A 4'-kinase) (COG1663; EC 2.7.1.130): KAR29_RS09655 (WP_274372788.1, 746 aa)
- KdsA, 3-deoxy-D-manno-octulosonic acid (KDO) 8-phosphate synthase (COG2877; EC 2.5.1.55): KAR29_RS09645 (WP_274372786.1, 285 aa)
- KdsB, CMP-2-keto-3-deoxyoctulosonic acid synthetase (COG1212; EC 2.7.7.38): KAR29_RS09650 (WP_274372787.1, 246 aa)
- KdtA, 3-deoxy-D-manno-octulosonic-acid transferase (COG1519; EC 2.4.99.12;EC 2.4.99.13): KAR29_RS09635 (WP_274372784.1, 416 aa)
- LpxP, Palmitoleoyl-ACP: Kdo2-lipid-IV acyltransferase (COG1560; EC 2.3.1.242): KAR29_RS02235 (WP_274374029.1, 294 aa), KAR29_RS02525 (WP_274374081.1, 284 aa)
